# C5-Branched dibasic acid metabolism - Streptomyces aquilus
KEGG pathway saqu00660
Organism: Streptomyces aquilus (Prokaryotes > Bacteria > Actinomycetota > Streptomyces)
Derived from the reference map by orthology, which does not show that the pathway is active here.
Class: Metabolism > Carbohydrate metabolism

[Isoleucine biosynthesis, pyruvate => 2-oxobutanoate (module M00535, partly present)]
1) Pyruvate => (R)-2-Methylmalate. Reaction R07399. No gene is listed for this step.
2) (R)-2-Methylmalate <=> 2-Methylmaleate. (R)-2-Methylmalate <=> 2-Methylmaleate + H2O (R03896, EC 4.2.1.35). Catalysed by 3-isopropylmalate/(R)-2-methylmalate dehydratase large subunit: leuC (EJC51_34020); 3-isopropylmalate/(R)-2-methylmalate dehydratase small subunit: leuD (EJC51_34025).
3) 2-Methylmaleate <=> D-erythro-3-Methylmalate. 2-Methylmaleate + H2O <=> D-erythro-3-Methylmalate (R03898, EC 4.2.1.35). Catalysed by 3-isopropylmalate/(R)-2-methylmalate dehydratase large subunit: leuC; 3-isopropylmalate/(R)-2-methylmalate dehydratase small subunit: leuD.
4) D-erythro-3-Methylmalate <=> 2-Oxobutanoate. 2-Oxobutanoate + CO2 + NADH + H+ <=> D-erythro-3-Methylmalate + NAD+ (R00994, EC 1.1.1.85). Catalysed by 3-isopropylmalate dehydrogenase: EJC51_33810.

[Further reactions]
Pyruvate => Parapyruvate. Parapyruvate <=> 2 Pyruvate (R00008, EC 4.1.3.17). Catalysed by 4-hydroxy-4-methyl-2-oxoglutarate aldolase: EJC51_36165, EJC51_40080.
Pyruvate => (S)-2-Acetolactate. (S)-2-Acetolactate + CO2 <=> 2 Pyruvate (R00226, EC 2.2.1.6). Catalysed by acetolactate synthase I/II/III large subunit: EJC51_19095, EJC51_33720; acetolactate synthase I/III small subunit: ilvN (EJC51_33725).
Itaconate <=> Itaconyl-CoA. ATP + Itaconate + CoA <=> ADP + Orthophosphate + Itaconyl-CoA (R02404, EC 6.2.1.5). Catalysed by succinyl-CoA synthetase alpha subunit: sucD (EJC51_29830), sucD (EJC51_38470); succinyl-CoA synthetase beta subunit: EJC51_29825, EJC51_38465.
Itaconyl-CoA <=> Itaconate. Succinyl-CoA + Itaconate <=> Succinate + Itaconyl-CoA (R02407, EC 2.8.3.-). Catalysed by itaconate CoA-transferase: EJC51_40805.
(S)-2-Methylmalate <=> (3S)-Citramalyl-CoA. Succinyl-CoA + (S)-2-Methylmalate <=> Succinate + (3S)-Citramalyl-CoA (R03154, EC 2.8.3.22). Catalysed by itaconate CoA-transferase: EJC51_40805.
